Organism: Nocardioides luti. Proteins placed by automatic annotation (unreviewed entries).

Other members. Genes: pafA (H5V45_00765, A0A7X0RCQ3)

Pathway: protein pupylation (protein modification) in Nocardioides luti.
